# Carbon fixation pathways in prokaryotes - Brucella intermedia
KEGG pathway oin00720
Organism: Brucella intermedia (Prokaryotes > Bacteria > Alphaproteobacteria > Brucella)
Derived from the reference map by orthology, which does not show that the pathway is active here.
Class: Metabolism > Energy metabolism

Carbon fixation is an important pathway for autotrophs living in various environments. Plants and cyanobacteria fix CO2 as organic compounds using solar energy mainly by the reductive pentose phosphate cycle (also called Calvin cycle, Calvin-Benson cycle, or Calvin-Benson-Bassham cycle). There are, at least, five additional carbon fixation pathways known to exist in autotrophic bacteria and archaea, which differ in reducing compounds, energy source, and oxygen sensitivity of enzymes. (i) The reductive citric acid cycle (Arnon-Buchanan cycle) is found in microaerophiles and anaerobes, such as green sulfur bacteria. In one complete turn of this cycle, four molecules of CO2 are fixed by the enzymes that are sensitive to oxygen, resulting in the production of one molecule of oxaloacetate, which is itself an intermediate of the cycle. (ii) The reductive acetyl-CoA pathway (Wood-Ljungdahl pathway) is found in strictly anaerobic bacteria and archaea (Proteobacteria, Planctomycetes, Spirochaetes, and Euryarchaeota), some of which are methane-forming. A bifunctional enzyme, carbon monoxide dehydrogenase/acetyl-CoA synthase, catalyzes the reactions from CO2 to CO and from CO2 to a methyl group, and then to generate acetyl-CoA. (iii) The 3-hydroxypropionate bicycle is found in some green non-sulphur bacteria of the family Chloroflexaceae. In one complete turn of this bicycle, three molecules of bicarbonate are converted into one molecule of pyruvate. In addition, this bicycle provides the secondary benefit of useful intermediates for biosynthesis: acetyl-CoA, glyoxylate, and succinyl-CoA. (iv) The hydroxypropionate-hydroxybutyrate cycle is found in aerobic Crenarchaeota, Acidianus, Metallosphaera, and Sulfolobales. Some of the intermediates and the carboxylation reactions are the same as in the 3-hydroxypropionate bicycle. One complete turn of this cycle generates two molecules of acetyl-CoA, one of which is reutilized in the the cycle and the other is removed for cell material biosynthesis. (v) The dicarboxylate-hydroxybutyrate cycle was named after its intermediates: succinate (a kind of dicarboxylate) and hydroxybutyrate. This cycle has been found only in Ignicoccus hospitals, a strictly anaerobic hyperthermophilic archaea. Recent genome study suggests that this cycle may exist in Desulfurococcales (to which Ignicoccus belongs) and Thermoproteales (a taxon close to the origin of archaea). The first half of the cycle, from acetyl-CoA to succinate-CoA, corresponds to the reductive citric acid cycle and the latter half of the cycle, from succinate-CoA to two molecules of acetyl-CoA, corresponds to the hydroxypropionate-hydroxybutyrate cycle.

Phosphate acetyltransferase-acetate kinase pathway, acetyl-CoA => acetate (module M00579, complete in this genome):
1. Acetyl-CoA <=> Acetyl phosphate. Acetyl-CoA + Orthophosphate <=> CoA + Acetyl phosphate (R00230, EC 2.3.1.8). Catalysed by phosphate acetyltransferase: pta (IAR37_18745).
2. Acetyl phosphate <=> Acetate. ATP + Acetate <=> ADP + Acetyl phosphate (R00315, EC 2.7.2.1). Catalysed by acetate kinase: IAR37_15165.

Reductive citrate cycle (Arnon-Buchanan cycle) (module M00173, partly present):
1. Acetyl-CoA => Pyruvate. Reaction R01196 or R10866. No gene is listed for this step.
2. Pyruvate => Phosphoenolpyruvate. ATP + Pyruvate + Orthophosphate <=> AMP + Phosphoenolpyruvate + Diphosphate (R00206, EC 2.7.9.1). Catalysed by pyruvate, orthophosphate dikinase: IAR37_05770.
3. Phosphoenolpyruvate => Oxaloacetate. Reaction R00345. No gene is listed for this step.
Alternative to steps 2-3: Pyruvate => Oxaloacetate. ATP + Pyruvate + HCO3- <=> ADP + Orthophosphate + Oxaloacetate (R00344, EC 6.4.1.1). Catalysed by pyruvate carboxylase: pyc (IAR37_00560).
4. Oxaloacetate => (S)-Malate. (S)-Malate + NAD+ <=> Oxaloacetate + NADH + H+ (R00342, EC 1.1.1.37). Catalysed by malate dehydrogenase: mdh (IAR37_01550).
5. (S)-Malate <=> Fumarate. (S)-Malate <=> Fumarate + H2O (R01082, EC 4.2.1.2). Catalysed by fumarate hydratase, class I: IAR37_08205; fumarate hydratase, class II: fumC (IAR37_20080).
6. Fumarate <=> Succinate. Quinone + Succinate <=> Hydroquinone + Fumarate (R02164, EC 1.3.5.1). Catalysed by succinate dehydrogenase flavoprotein subunit: IAR37_01435; succinate dehydrogenase iron-sulfur subunit: IAR37_01430; succinate dehydrogenase cytochrome b subunit: sdhC (IAR37_01445); succinate dehydrogenase membrane anchor subunit: sdhD (IAR37_01440).
7. Succinate => Succinyl-CoA. ATP + Succinate + CoA <=> ADP + Orthophosphate + Succinyl-CoA (R00405, EC 6.2.1.5). Catalysed by succinyl-CoA synthetase alpha subunit: sucD (IAR37_01540); succinyl-CoA synthetase beta subunit: sucC (IAR37_01545).
8. Succinyl-CoA => 2-Oxoglutarate. Reaction R01197. No gene is listed for this step.
9. 2-Oxoglutarate => Isocitrate. Isocitrate + NADP+ <=> 2-Oxoglutarate + CO2 + NADPH + H+ (R00267, EC 1.1.1.42). Catalysed by isocitrate dehydrogenase: IAR37_09850.
10. Isocitrate => cis-Aconitate. Isocitrate <=> cis-Aconitate + H2O (R01900, EC 4.2.1.3). Catalysed by aconitate hydratase A / 2-methylisocitrate dehydratase: acnA (IAR37_03205).
11. cis-Aconitate => Citrate. Citrate <=> cis-Aconitate + H2O (R01325, EC 4.2.1.3). Catalysed by aconitate hydratase A / 2-methylisocitrate dehydratase: acnA.
12. Citrate => (3S)-Citryl-CoA. Reaction R01322. No gene is listed for this step.
13. (3S)-Citryl-CoA => Oxaloacetate + Acetyl-CoA. Reaction R00354. No gene is listed for this step.

Further reactions:
Acetyl-CoA => Malonyl-CoA. ATP + Acetyl-CoA + HCO3- <=> ADP + Orthophosphate + Malonyl-CoA (R00742, EC 6.4.1.2). Catalysed by acetyl-CoA carboxylase, biotin carboxylase subunit: accC (IAR37_07930); acetyl-CoA carboxylase carboxyl transferase subunit alpha: IAR37_01665; acetyl-CoA carboxylase carboxyl transferase subunit beta: IAR37_02200; acetyl-CoA carboxylase biotin carboxyl carrier protein: IAR37_07935.
(S)-Methylmalonyl-CoA => (R)-Methylmalonyl-CoA. (R)-Methylmalonyl-CoA <=> (S)-Methylmalonyl-CoA (R02765, EC 5.1.99.1). Catalysed by methylmalonyl-CoA/ethylmalonyl-CoA epimerase: mce (IAR37_07495).
(R)-Methylmalonyl-CoA <=> Succinyl-CoA (R00833, EC 5.4.99.2). Catalysed by methylmalonyl-CoA mutase: scpA (IAR37_09805).
Acetoacetyl-CoA => Acetyl-CoA. 2 Acetyl-CoA <=> CoA + Acetoacetyl-CoA (R00238, EC 2.3.1.9). Catalysed by acetyl-CoA C-acetyltransferase: IAR37_00505, IAR37_15590, IAR37_15990.
10-Formyltetrahydrofolate => 5,10-Methenyltetrahydrofolate. 5,10-Methenyltetrahydrofolate + H2O <=> 10-Formyltetrahydrofolate + H+ (R01655, EC 3.5.4.9). Catalysed by methylenetetrahydrofolate dehydrogenase (NADP+) / methenyltetrahydrofolate cyclohydrolase: folD (IAR37_16070).
5,10-Methenyltetrahydrofolate => 5,10-Methylenetetrahydrofolate. 5,10-Methylenetetrahydrofolate + NADP+ <=> 5,10-Methenyltetrahydrofolate + NADPH (R01220, EC 1.5.1.5). Catalysed by methylenetetrahydrofolate dehydrogenase (NADP+) / methenyltetrahydrofolate cyclohydrolase: folD.
5,10-Methylenetetrahydrofolate => 5-Methyltetrahydrofolate. 5-Methyltetrahydrofolate + NAD+ <=> 5,10-Methylenetetrahydrofolate + NADH + H+ (R07168, EC 1.5.1.54). Catalysed by methylenetetrahydrofolate reductase (NADH): metF (IAR37_11100).
Acetate => Acetyl-CoA. ATP + Acetate + CoA <=> AMP + Diphosphate + Acetyl-CoA (R00235, EC 6.2.1.1). Catalysed by acetyl-CoA synthetase: acs (IAR37_00690), IAR37_15600.

Modules complete in this genome:
Phosphate acetyltransferase-acetate kinase pathway, acetyl-CoA => acetate (M00579)
